D-Amino acid metabolism - Burkholderia semiarida
KEGG pathway bser00470
Organism: Burkholderia semiarida (Prokaryotes > Bacteria > Betaproteobacteria > Burkholderia)
Projected from a reference pathway through KEGG orthologs, so not all of it need apply to this organism.
Only part of this genome's gene assignments is listed here.
Class: Metabolism > Metabolism of other amino acids

[Reactions]
- L-Arginine <=> D-Arginine (R00567, EC 5.1.1.10). Catalysed by amino-acid racemase: R0290_10950.
- L-Alanine <=> D-Alanine (R00401, EC 5.1.1.1). Catalysed by alanine racemase: alr (R0290_10380), alr (R0290_25360).
- L-Glutamine <=> D-Glutamine (R00579, EC 5.1.1.10). Catalysed by amino-acid racemase: R0290_10950.
- D-Glutamate => UDP-N-acetylmuramoyl-L-alanyl-D-glutamate. ATP + UDP-N-acetylmuramoyl-L-alanine + D-Glutamate <=> ADP + Orthophosphate + UDP-N-acetylmuramoyl-L-alanyl-D-glutamate (R02783, EC 6.3.2.9). Catalysed by UDP-N-acetylmuramoylalanine--D-glutamate ligase: murD (R0290_02635).
- L-Glutamate <=> D-Glutamate (R00260, EC 5.1.1.3). Catalysed by glutamate racemase: murI (R0290_11335).
- L-Serine <=> D-Serine (R00589, EC 5.1.1.10). Catalysed by amino-acid racemase: R0290_10950.
- L-Ornithine <=> D-Ornithine (R00672, EC 5.1.1.10). Catalysed by amino-acid racemase: R0290_10950.
- L-Cysteine <=> D-Cysteine (R00903, EC 5.1.1.10). Catalysed by amino-acid racemase: R0290_10950.
- LL-2,6-Diaminoheptanedioate <=> meso-2,6-Diaminoheptanedioate (R02735, EC 5.1.1.7). Catalysed by diaminopimelate epimerase: dapF (R0290_15945), R0290_20215.
- L-Lysine <=> D-Lysine (R00460, EC 5.1.1.10). Catalysed by amino-acid racemase: R0290_10950.
